# Protein homeostasis > proteolysis > metallopeptidase activities > M10-class metalloprotease (Matrixin)

Organism: Helianthus annuus
Source: MapMan bin assignment (PLAZA 5.0)

Genes assigned to this bin (26):
HanXRQChr02g0044761, HanXRQChr03g0087781, HanXRQChr03g0089941, HanXRQChr03g0092901, HanXRQChr08g0227811, HanXRQChr08g0229701, HanXRQChr09g0245491, HanXRQChr09g0251981, HanXRQChr09g0251991, HanXRQChr09g0265401, HanXRQChr09g0265411, HanXRQChr09g0265781, HanXRQChr09g0265801, HanXRQChr09g0265811, HanXRQChr12g0382491, HanXRQChr12g0384581, HanXRQChr13g0404041, HanXRQChr13g0419141, HanXRQChr13g0422851, HanXRQChr13g0423451, HanXRQChr13g0423611, HanXRQChr13g0423631, HanXRQChr13g0423651, HanXRQChr13g0423751, HanXRQChr16g0510731,
HanXRQChr17g0570141

Identifier: 19.4.5.3
Parent bin: Protein homeostasis > proteolysis > metallopeptidase activities
